Pathway: Pyrimidine metabolism - Arachidicoccus ginsenosidivorans
KEGG pathway agi00240
Organism: Arachidicoccus ginsenosidivorans (Prokaryotes > Bacteria > Bacteroidota > Arachidicoccus)
Projected from a reference pathway through KEGG orthologs, so not all of it need apply to this organism.
Class: Metabolism > Nucleotide metabolism

## Pyrimidine ribonucleotide biosynthesis, UMP => UDP/UTP,CDP/CTP (module M00052, complete in this genome)
1) UMP <=> UDP. ATP + UMP <=> ADP + UDP (R00158, EC 2.7.4.22). Catalysed by uridylate kinase: FSB73_16595.
2) UDP <=> UTP. ATP + UDP <=> ADP + UTP (R00156, EC 2.7.4.6). Catalysed by nucleoside-diphosphate kinase: FSB73_18725.
3) UTP => CTP. ATP + UTP + Ammonia <=> ADP + Orthophosphate + CTP (R00571, EC 6.3.4.2). Catalysed by CTP synthase: FSB73_05400. Alternatively: ATP + UTP + L-Glutamine + H2O <=> ADP + Orthophosphate + CTP + L-Glutamate (R00573, EC 6.3.4.2). Catalysed by CTP synthase: FSB73_05400.
4) CTP <=> CDP. ATP + CDP <=> ADP + CTP (R00570, EC 2.7.4.6). Catalysed by nucleoside-diphosphate kinase: FSB73_18725.

## Deoxyribonucleotide biosynthesis, ADP/GDP/CDP/UDP => dATP/dGTP/dCTP/dUTP (module M00053, complete in this genome)
1) ADP => dADP. dADP + Thioredoxin disulfide + H2O <=> Thioredoxin + ADP (R02017, EC 1.17.4.1). Catalysed by ribonucleoside-diphosphate reductase alpha chain: FSB73_17935; ribonucleoside-diphosphate reductase beta chain: FSB73_17940.
2) dADP => dATP. ATP + dADP <=> ADP + dATP (R01137, EC 2.7.4.6). Catalysed by nucleoside-diphosphate kinase: FSB73_18725.
3) New starting compound: GDP => dGDP. dGDP + Thioredoxin disulfide + H2O <=> GDP + Thioredoxin (R02019, EC 1.17.4.1). Catalysed by ribonucleoside-diphosphate reductase alpha chain: FSB73_17935; ribonucleoside-diphosphate reductase beta chain: FSB73_17940.
4) dGDP => dGTP. ATP + dGDP <=> ADP + dGTP (R01857, EC 2.7.4.6). Catalysed by nucleoside-diphosphate kinase: FSB73_18725.
5) New starting compound: CDP => dCDP. dCDP + Thioredoxin disulfide + H2O <=> Thioredoxin + CDP (R02024, EC 1.17.4.1). Catalysed by ribonucleoside-diphosphate reductase alpha chain: FSB73_17935; ribonucleoside-diphosphate reductase beta chain: FSB73_17940.
6) dCDP <=> dCTP. ATP + dCDP <=> ADP + dCTP (R02326, EC 2.7.4.6). Catalysed by nucleoside-diphosphate kinase: FSB73_18725.
7) New starting compound: UDP => dUDP. dUDP + Thioredoxin disulfide + H2O <=> Thioredoxin + UDP (R02018, EC 1.17.4.1). Catalysed by ribonucleoside-diphosphate reductase alpha chain: FSB73_17935; ribonucleoside-diphosphate reductase beta chain: FSB73_17940.
8) dUDP <=> dUTP. ATP + dUDP <=> ADP + dUTP (R02331, EC 2.7.4.6). Catalysed by nucleoside-diphosphate kinase: FSB73_18725.

## Pyrimidine deoxyribonucleotide biosynthesis, UDP => dTTP (module M00938, partly present)
1) UDP => dUDP. Reaction R02018 (FSB73_17935, FSB73_17940), as in step 7 of module M00053.
2) dUDP <=> dUTP. Reaction R02331 (FSB73_18725), as in step 8 of module M00053.
3) dUTP => dUMP. Reaction R02100. No gene is listed for this step.
4) dUMP => dTMP. dUMP + 5,10-Methylenetetrahydrofolate <=> Dihydrofolate + dTMP (R02101, EC 2.1.1.45). Catalysed by thymidylate synthase: FSB73_11485.
5) dTMP => dTDP. Reaction R02094. No gene is listed for this step.
6) dTDP <=> dTTP. ATP + dTDP <=> ADP + dTTP (R02093, EC 2.7.4.6). Catalysed by nucleoside-diphosphate kinase: FSB73_18725.

## Further reactions
  L-Glutamine => Carbamoyl phosphate. 2 ATP + L-Glutamine + HCO3- + H2O <=> 2 ADP + Orthophosphate + L-Glutamate + Carbamoyl phosphate (R00575, EC 6.3.5.5). Catalysed by carbamoyl-phosphate synthase large subunit: FSB73_18295, carB (FSB73_04840); carbamoyl-phosphate synthase small subunit: carA (FSB73_03955).
  Carbamoyl phosphate => N-Carbamoyl-L-aspartate. Carbamoyl phosphate + L-Aspartate <=> Orthophosphate + N-Carbamoyl-L-aspartate (R01397, EC 2.1.3.2). Catalysed by aspartate carbamoyltransferase catalytic subunit: FSB73_15215.
  N-Carbamoyl-L-aspartate <=> (S)-Dihydroorotate. (S)-Dihydroorotate + H2O <=> N-Carbamoyl-L-aspartate (R01993, EC 3.5.2.3). Catalysed by dihydroorotase: FSB73_17685.
  Orotidine 5'-phosphate => UMP. Orotidine 5'-phosphate <=> UMP + CO2 (R00965, EC 4.1.1.23). Catalysed by orotidine-5'-phosphate decarboxylase: pyrF (FSB73_13710).
  3-Oxopropanoate => 3-Hydroxypropanoate. 3-Hydroxypropanoate + NADP+ <=> 3-Oxopropanoate + NADPH + H+ (R09289, EC 1.1.1.-). Catalysed by 3-hydroxy acid dehydrogenase / malonic semialdehyde reductase: FSB73_13580.
  Uracil => UMP. UMP + Diphosphate <=> Uracil + 5-Phospho-alpha-D-ribose 1-diphosphate (R00966, EC 2.4.2.9). Catalysed by uracil phosphoribosyltransferase: FSB73_06155; pyrimidine operon attenuation protein / uracil phosphoribosyltransferase: FSB73_14765, pyrR (FSB73_16865).
  UMP => Uridine. UMP + H2O <=> Uridine + Orthophosphate (R00963, EC 3.1.3.5). Catalysed by 5'-nucleotidase: FSB73_03185.
  dUMP => Deoxyuridine. dUMP + H2O <=> Deoxyuridine + Orthophosphate (R02102, EC 3.1.3.5). Catalysed by 5'-nucleotidase: FSB73_03185.
  Deoxyuridine => dUMP. ATP + Deoxyuridine <=> ADP + dUMP (R02099, EC 2.7.1.21). Catalysed by thymidine kinase: FSB73_14115.
  dTMP => Thymidine. dTMP + H2O <=> Thymidine + Orthophosphate (R01569, EC 3.1.3.5). Catalysed by 5'-nucleotidase: FSB73_03185.
  Thymidine => dTMP. ATP + Thymidine <=> ADP + dTMP (R01567, EC 2.7.1.21). Catalysed by thymidine kinase: FSB73_14115.
  dTTP => dTMP. dTTP + H2O <=> dTMP + Diphosphate (R11323, EC 3.6.1.-). Catalysed by nucleoside triphosphate pyrophosphatase: maf (FSB73_03735).
  UTP => UMP. UTP + H2O <=> UMP + Diphosphate (R00662, EC 3.6.1.-). Catalysed by nucleoside triphosphate pyrophosphatase: maf.
  CTP => CMP. CTP + H2O <=> CMP + Diphosphate (R00515, EC 3.6.1.-). Catalysed by nucleoside triphosphate pyrophosphatase: maf.
  CMP => Cytidine. CMP + H2O <=> Cytidine + Orthophosphate (R00511, EC 3.1.3.5). Catalysed by 5'-nucleotidase: FSB73_03185.
  CMP <=> CDP. ATP + CMP <=> ADP + CDP (R00512, EC 2.7.4.25). Catalysed by CMP/dCMP kinase: FSB73_14310.
  dCMP => Deoxycytidine. dCMP + H2O <=> Deoxycytidine + Orthophosphate (R01664, EC 3.1.3.5). Catalysed by 5'-nucleotidase: FSB73_03185.
  Deoxycytidine => dCMP. ATP + Deoxycytidine <=> ADP + dCMP (R01666, EC 2.7.1.74). Catalysed by deoxyadenosine/deoxycytidine kinase: FSB73_01715.
  dCMP <=> dCDP. ATP + dCMP <=> ADP + dCDP (R01665, EC 2.7.4.25). Catalysed by CMP/dCMP kinase: FSB73_14310.
  2'-Deoxy-5-hydroxymethylcytidine-5'-diphosphate => 2'-Deoxy-5-hydroxymethylcytidine-5'-triphosphate. 2'-Deoxy-5-hydroxymethylcytidine-5'-diphosphate + ATP <=> 2'-Deoxy-5-hydroxymethylcytidine-5'-triphosphate + ADP (R00139, EC 2.7.4.6). Catalysed by nucleoside-diphosphate kinase: FSB73_18725.
  Deoxycytidine => Deoxyuridine. Deoxycytidine + H2O <=> Deoxyuridine + Ammonia (R02485, EC 3.5.4.5). Catalysed by cytidine deaminase: FSB73_14255.
  dCTP => dUTP. dCTP + H2O <=> dUTP + Ammonia (R02325, EC 3.5.4.13). Catalysed by dCTP deaminase: FSB73_13375.
  Cytidine => Uridine. Cytidine + H2O <=> Uridine + Ammonia (R01878, EC 3.5.4.5). Catalysed by cytidine deaminase: FSB73_14255.

## Modules complete in this genome
  Pyrimidine ribonucleotide biosynthesis, UMP => UDP/UTP,CDP/CTP (M00052)
  Deoxyribonucleotide biosynthesis, ADP/GDP/CDP/UDP => dATP/dGTP/dCTP/dUTP (M00053)
